Glycolysis in Prevotella intermedia

Class: Carbohydrate degradation. Proteins placed by automatic annotation (unreviewed entries).

Sub-pathway: D-glyceraldehyde 3-phosphate and glycerone phosphate from D-glucose
Step 2 of 4: glucose-6-phosphate isomerase (EC 5.3.1.9). Genes: pgi (D2S45_10505, A0A3R8G676)
  alpha-D-glucose 6-phosphate = beta-D-fructose 6-phosphate [RHEA:11816]
Step 3 of 4: diphosphate--fructose-6-phosphate 1-phosphotransferase (EC 2.7.1.90). Genes: pfp (D2S45_09570, A0A1P8JKN4)
  beta-D-fructose 6-phosphate + diphosphate = beta-D-fructose 1,6-bisphosphate + phosphate + H(+) [RHEA:13613]
Step 3 of 4: 6-phosphofructokinase (EC 2.7.1.11). Genes: pfkA (D2S45_11165, A0A3R8G615)
  beta-D-fructose 6-phosphate + ATP = beta-D-fructose 1,6-bisphosphate + ADP + H(+) [RHEA:16109]

Sub-pathway: D-glyceraldehyde 3-phosphate from glycerone phosphate
Step 1 of 1: triose-phosphate isomerase (EC 5.3.1.1). Genes: tpiA (D2S45_00670, A0A425VSC8)
  D-glyceraldehyde 3-phosphate = dihydroxyacetone phosphate [RHEA:18585]

Sub-pathway: pyruvate from D-glyceraldehyde 3-phosphate
Step 2 of 5: phosphoglycerate kinase (EC 2.7.2.3). Genes: pgk (D2S45_11805, A0A424Z5W1)
  (2R)-3-phosphoglycerate + ATP = (2R)-3-phospho-glyceroyl phosphate + ADP [RHEA:14801]
Step 3 of 5: phosphoglycerate mutase (2,3-diphosphoglycerate-dependent) (EC 5.4.2.11); phosphoglycerate mutase (2,3-diphosphoglycerate-independent) (EC 5.4.2.12). Genes: gpmI (D2S45_02330, A0A3R8I949)
  (2R)-2-phosphoglycerate = (2R)-3-phosphoglycerate [RHEA:15901]
Step 4 of 5: phosphopyruvate hydratase (EC 4.2.1.11). Genes: eno (D2S45_01180, A0A424ZBC8)
  (2R)-2-phosphoglycerate = phosphoenolpyruvate + H2O [RHEA:10164]
Step 5 of 5: pyruvate kinase (EC 2.7.1.40). Genes: pyk (D2S45_06350, A0A424Z8W1)
  pyruvate + ATP = phosphoenolpyruvate + ADP + H(+) [RHEA:18157]
